MapMan bin: RNA processing > pre-mRNA splicing > U2-type-intron-specific major spliceosome > U2 small nuclear ribonucleoprotein particle (snRNP) > protein factor (U2B)
Species: Micromonas commoda
Database: MapMan bin assignment (PLAZA 5.0)
Identifier: 16.2.1.2.2
Parent bin: RNA processing > pre-mRNA splicing > U2-type-intron-specific major spliceosome > U2 small nuclear ribonucleoprotein particle (snRNP)

Genes assigned to this bin (1):
- MCO13G182
